Cell wall organisation > pectin > rhamnogalacturonan II > biosynthesis > 2-keto-3-deoxymanno-octulosonic acid (KDO) biosynthesis > D-arabinose-5-phosphate isomerase
Brassica napus, MapMan bin assignment (PLAZA 5.0)

Identifier: 21.3.3.1.2.1
Parent bin: Cell wall organisation > pectin > rhamnogalacturonan II > biosynthesis > 2-keto-3-deoxymanno-octulosonic acid (KDO) biosynthesis

Genes assigned to this bin (5):
A04p05160, A07p22230, C04p37820, C05p42800, C06p22290
